EMBL GEMs Massilia alkalitolerans DSM 17462: 4 hydroxyphenylacetate catabolism
Organism: Massilia alkalitolerans DSM 17462
5 reactions and 2 genes.
The model file names no subsystems; reactions are grouped by the subsystem or pathway that their identifiers have in BiGG, VMH, KEGG or MetaCyc, so a group may be only a fragment of its pathway.

reaction | equation | compartment | EC | gene rule | PMID
4 hydroxyphenylacetate 3 monooxygenase FADH2 | FADH2 + O2 + 4-Hydroxyphenylacetate → FAD + H2O + 3-4-Dihydroxyphenylacetate | cytosol | 1.14.14.9 | - | -
3 4 dihydroxyphenylacetate 2 3 dioxygenase | O2 + 3-4-Dihydroxyphenylacetate → H+ + 2-Hydroxy-5-carboxymethylmuconate-Semialdehyde | cytosol | 1.13.11.15 | - | -
5 carboxy 2 oxohept 3 enedioate decarboxylation | H+ + 5-Carboxy-2-oxohept-3-enedioate → CO2 + 2-Hydroxyhepta-2-4-dienedioate | cytosol | - | WP_027866856.1 or WP_027867569.1 | -
2hh24dd hydratase | H2O + 2-Hydroxyhepta-2-4-dienedioate → 4-Hydroxy-2-ketopimelate | cytosol | - | - | -
4h2kpi Lyase | 4-Hydroxy-2-ketopimelate → Pyruvate + Succinic semialdehyde | cytosol | 4.1.2.52 | - | -

Genes: WP_027866856.1, WP_027867569.1